Organism: Solanum lycopersicum
Source: MapMan bin assignment (PLAZA 5.0)

Genes assigned to this bin (2):
- Solyc04g018100.4
- sos1 (plasmalemma Na+/H+ antiporter)

MapMan bin: Solute transport > carrier-mediated transport > CPA superfamily > CPA-1 family > proton:lithium/sodium cation antiporter (SOS1)
Identifier: 24.2.8.1.2
Parent bin: Solute transport > carrier-mediated transport > CPA superfamily > CPA-1 family
